Pathway: Purine metabolism - Phosphitispora sp. TUW77
KEGG pathway phos00230
Organism: Phosphitispora sp. TUW77 (Prokaryotes > Bacteria > Clostridia > Phosphitispora)
The steps and any description are KEGG's general ones. This genome's genes are matched to them by orthology.
Only part of this genome's gene assignments is listed here.
Class: Metabolism > Nucleotide metabolism

[Guanine ribonucleotide biosynthesis, IMP => GDP,GTP (module M00050, complete in this genome)]
Step 1: IMP => Xanthosine 5'-phosphate. IMP + NAD+ + H2O <=> Xanthosine 5'-phosphate + NADH + H+ (R01130, EC 1.1.1.205). Catalysed by IMP dehydrogenase: guaB (ABFY19_06465).
Step 2: Xanthosine 5'-phosphate => GMP. ATP + Xanthosine 5'-phosphate + Ammonia <=> AMP + Diphosphate + GMP (R01230, EC 6.3.5.2). Catalysed by GMP synthase (glutamine-hydrolysing): guaA (ABFY19_02430). Alternatively: ATP + Xanthosine 5'-phosphate + L-Glutamine + H2O <=> AMP + Diphosphate + GMP + L-Glutamate (R01231, EC 6.3.5.2). Catalysed by GMP synthase (glutamine-hydrolysing): guaA.
Step 3: GMP <=> GDP. ATP + GMP <=> ADP + GDP (R00332, EC 2.7.4.8). Catalysed by guanylate kinase: gmk (ABFY19_09900).
Step 4: GDP <=> GTP. ATP + GDP <=> ADP + GTP (R00330, EC 2.7.4.6). Catalysed by nucleoside-diphosphate kinase: ndk (ABFY19_00630).

[Adenine ribonucleotide biosynthesis, IMP => ADP,ATP (module M00049, complete in this genome)]
Step 1: IMP => N6-(1,2-Dicarboxyethyl)-AMP. Reaction R01135.
Step 2: N6-(1,2-Dicarboxyethyl)-AMP => AMP. N6-(1,2-Dicarboxyethyl)-AMP <=> Fumarate + AMP (R01083, EC 4.3.2.2). Catalysed by adenylosuccinate lyase: purB (ABFY19_02470).
Step 3: AMP <=> ADP. Reaction R00127 or R00333.
Step 4: ADP <=> ATP. ATP + NDP <=> ADP + Nucleoside triphosphate (R00331, EC 2.7.4.6). Catalysed by nucleoside-diphosphate kinase: ndk.

[De novo purine biosynthesis, PRPP + glutamine => IMP (module M00048, partly present)]
Step 1: 5-Phospho-alpha-D-ribose 1-diphosphate + L-Glutamine => 5-Phosphoribosylamine. Reaction R01072.
Step 2: 5-Phosphoribosylamine => 5'-Phosphoribosylglycinamide. ATP + 5-Phosphoribosylamine + Glycine <=> ADP + Orthophosphate + 5'-Phosphoribosylglycinamide (R04144, EC 6.3.4.13). Catalysed by phosphoribosylamine---glycine ligase: purD (ABFY19_02500).
Step 3: 5'-Phosphoribosylglycinamide => 5'-Phosphoribosyl-N-formylglycinamide. 10-Formyltetrahydrofolate + 5'-Phosphoribosylglycinamide <=> Tetrahydrofolate + 5'-Phosphoribosyl-N-formylglycinamide (R04325, EC 2.1.2.2). Catalysed by phosphoribosylglycinamide formyltransferase 1: purN (ABFY19_02490).
Step 4: 5'-Phosphoribosyl-N-formylglycinamide => 2-(Formamido)-N1-(5'-phosphoribosyl)acetamidine. Reaction R04463.
Step 5: 2-(Formamido)-N1-(5'-phosphoribosyl)acetamidine => Aminoimidazole ribotide. ATP + 2-(Formamido)-N1-(5'-phosphoribosyl)acetamidine <=> ADP + Orthophosphate + Aminoimidazole ribotide (R04208, EC 6.3.3.1). Catalysed by phosphoribosylformylglycinamidine cyclo-ligase: purM (ABFY19_02485).
Step 6: Aminoimidazole ribotide => 5-Carboxyamino-1-(5-phospho-D-ribosyl)imidazole. Reaction R07404.
Step 7: 5-Carboxyamino-1-(5-phospho-D-ribosyl)imidazole <=> 1-(5-Phospho-D-ribosyl)-5-amino-4-imidazolecarboxylate (R07405, EC 5.4.99.18). Catalysed by 5-(carboxyamino)imidazole ribonucleotide mutase: purE (ABFY19_02465).
Step 8: 1-(5-Phospho-D-ribosyl)-5-amino-4-imidazolecarboxylate <=> 1-(5'-Phosphoribosyl)-5-amino-4-(N-succinocarboxamide)-imidazole. ATP + 1-(5-Phospho-D-ribosyl)-5-amino-4-imidazolecarboxylate + L-Aspartate <=> ADP + Orthophosphate + 1-(5'-Phosphoribosyl)-5-amino-4-(N-succinocarboxamide)-imidazole (R04591, EC 6.3.2.6). Catalysed by phosphoribosylaminoimidazole-succinocarboxamide synthase: purC (ABFY19_02475).
Step 9: 1-(5'-Phosphoribosyl)-5-amino-4-(N-succinocarboxamide)-imidazole <=> 1-(5'-Phosphoribosyl)-5-amino-4-imidazolecarboxamide. 1-(5'-Phosphoribosyl)-5-amino-4-(N-succinocarboxamide)-imidazole <=> Fumarate + 1-(5'-Phosphoribosyl)-5-amino-4-imidazolecarboxamide (R04559, EC 4.3.2.2). Catalysed by adenylosuccinate lyase: purB.
Step 10: 1-(5'-Phosphoribosyl)-5-amino-4-imidazolecarboxamide => 1-(5'-Phosphoribosyl)-5-formamido-4-imidazolecarboxamide. Reaction R04560 or R06975.
Step 11: 1-(5'-Phosphoribosyl)-5-formamido-4-imidazolecarboxamide <=> IMP. Reaction R01127.

[Further reactions]
IMP => Inosine. IMP + H2O <=> Inosine + Orthophosphate (R01126, EC 3.1.3.5). Catalysed by 5'/3'-nucleotidase: surE (ABFY19_07275).
AMP => Adenosine. AMP + H2O <=> Adenosine + Orthophosphate (R00183, EC 3.1.3.5). Catalysed by 5'/3'-nucleotidase: surE.
GMP => Guanosine. GMP + H2O <=> Guanosine + Orthophosphate (R01227, EC 3.1.3.5). Catalysed by 5'/3'-nucleotidase: surE.
Adenine => Hypoxanthine. Adenine + H2O <=> Hypoxanthine + Ammonia (R01244, EC 3.5.4.2). Catalysed by adenine deaminase: ade (ABFY19_06450).
Hypoxanthine => IMP. IMP + Diphosphate <=> Hypoxanthine + 5-Phospho-alpha-D-ribose 1-diphosphate (R01132, EC 2.4.2.8). Catalysed by hypoxanthine phosphoribosyltransferase: hpt (ABFY19_02425).
dADP <=> dATP. ATP + dADP <=> ADP + dATP (R01137, EC 2.7.4.6). Catalysed by nucleoside-diphosphate kinase: ndk.
dAMP <=> Deoxyadenosine. dAMP + H2O <=> Deoxyadenosine + Orthophosphate (R02088, EC 3.1.3.5). Catalysed by 5'/3'-nucleotidase: surE.
Xanthine => Xanthosine 5'-phosphate. Xanthosine 5'-phosphate + Diphosphate <=> Xanthine + 5-Phospho-alpha-D-ribose 1-diphosphate (R02142, EC 2.4.2.8). Catalysed by hypoxanthine phosphoribosyltransferase: hpt.
Xanthosine 5'-phosphate => Xanthosine. Xanthosine 5'-phosphate + H2O <=> Xanthosine + Orthophosphate (R02719, EC 3.1.3.5). Catalysed by 5'/3'-nucleotidase: surE.
ATP => dATP. ATP + Formate <=> dATP + CO2 + H2O (R11634, EC 1.1.98.6). Catalysed by ribonucleoside-triphosphate reductase (formate): nrdD (ABFY19_10175).
Guanine => GMP. GMP + Diphosphate <=> Guanine + 5-Phospho-alpha-D-ribose 1-diphosphate (R01229, EC 2.4.2.8). Catalysed by hypoxanthine phosphoribosyltransferase: hpt.
dGDP <=> dGTP. ATP + dGDP <=> ADP + dGTP (R01857, EC 2.7.4.6). Catalysed by nucleoside-diphosphate kinase: ndk.
dGMP <=> Deoxyguanosine. dGMP + H2O <=> Deoxyguanosine + Orthophosphate (R01968, EC 3.1.3.5). Catalysed by 5'/3'-nucleotidase: surE.
dGMP <=> dGDP. ATP + dGMP <=> ADP + dGDP (R02090, EC 2.7.4.8). Catalysed by guanylate kinase: gmk.
N6-Succino-2-amino-2'-deoxyadenylate => dZMP. N6-Succino-2-amino-2'-deoxyadenylate <=> dZMP + Fumarate (R12851, EC 4.3.2.2). Catalysed by adenylosuccinate lyase: purB.
dZMP => dZDP. dZMP + ATP <=> dZDP + ADP (R12852, EC 2.7.4.8). Catalysed by guanylate kinase: gmk.
dZDP => dZTP. dZDP + ATP <=> dZTP + ADP (R12853, EC 2.7.4.6). Catalysed by nucleoside-diphosphate kinase: ndk.
GTP => Guanosine 3'-diphosphate 5'-triphosphate. ATP + GTP <=> AMP + Guanosine 3'-diphosphate 5'-triphosphate (R00429, EC 2.7.6.5). Catalysed by GTP pyrophosphokinase: ABFY19_03355.
GTP => dGTP. GTP + Formate <=> dGTP + CO2 + H2O (R11633, EC 1.1.98.6). Catalysed by ribonucleoside-triphosphate reductase (formate): nrdD.
IDP <=> ITP. ATP + IDP <=> ADP + ITP (R00722, EC 2.7.4.6). Catalysed by nucleoside-diphosphate kinase: ndk.
dIDP <=> dITP. ATP + dIDP <=> ADP + dITP (R03530, EC 2.7.4.6). Catalysed by nucleoside-diphosphate kinase: ndk.
3'-AMP => Adenosine. 3'-AMP + H2O <=> Adenosine + Orthophosphate (R01562, EC 3.1.3.6). Catalysed by 5'/3'-nucleotidase: surE.
Guanosine 3'-phosphate => Guanosine. Guanosine 3'-phosphate + H2O <=> Guanosine + Orthophosphate (R02148, EC 3.1.3.6). Catalysed by 5'/3'-nucleotidase: surE.

[Modules complete in this genome]
Adenine ribonucleotide biosynthesis, IMP => ADP,ATP (M00049)
Guanine ribonucleotide biosynthesis, IMP => GDP,GTP (M00050)
